Siroheme biosynthesis in Acinetobacter tjernbergiae DSM 14971 = CIP 107465

Class: Porphyrin-containing compound metabolism. Proteins placed by automatic annotation (unreviewed entries).

Sub-pathway: precorrin-2 from uroporphyrinogen III
Step 1 of 1: uroporphyrinogen-III C-methyltransferase (EC 2.1.1.107); precorrin-2 dehydrogenase (EC 1.3.1.76); sirohydrochlorin ferrochelatase (EC 4.99.1.4). Genes: cysG (F990_00052, V2V9H7)
  uroporphyrinogen III + 2 S-adenosyl-L-methionine = precorrin-2 + 2 S-adenosyl-L-homocysteine + H(+) [RHEA:32459]
  precorrin-2 + NAD(+) = sirohydrochlorin + NADH + 2 H(+) [RHEA:15613]
  siroheme + 2 H(+) = sirohydrochlorin + Fe(2+) [RHEA:24360]
